Organism: Physcomitrium patens
Source: MapMan bin assignment (MapMan 3, cosmoss V1.6)

Genes assigned to this bin (52):
Pp1s7_280V6.4, Pp1s28_46V6.1, Pp1s34_327V6.1, Pp1s220_67V6.1, Pp1s84_236V6.1, Pp1s303_64V6.1, Pp1s65_52V6.2, Pp1s31_269V6.1, Pp1s108_47V6.1, Pp1s7_280V6.3, Pp1s217_9V6.1, Pp1s325_51V6.1, Pp1s154_145V6.1, Pp1s258_6V6.1, Pp1s70_192V6.1, Pp1s65_42V6.1, Pp1s143_73V6.1, Pp1s44_245V6.1, Pp1s255_29V6.1, Pp1s33_355V6.1, Pp1s77_59V6.1, Pp1s108_47V6.2, Pp1s7_280V6.1, Pp1s57_194V6.1, Pp1s108_47V6.3,
Pp1s59_146V6.1, Pp1s55_99V6.1, Pp1s15_11V6.1, Pp1s4_70V6.1, Pp1s34_317V6.1, Pp1s15_37V6.1, Pp1s29_82V6.1, Pp1s431_27V6.1, Pp1s67_107V6.1, Pp1s188_95V6.1, Pp1s224_106V6.1, Pp1s96_191V6.1, Pp1s42_219V6.1, Pp1s235_27V6.1, Pp1s209_10V6.1, Pp1s95_85V6.1, Pp1s28_54V6.1, Pp1s31_96V6.1, Pp1s7_280V6.2, Pp1s42_217V6.1, Pp1s154_83V6.1, Pp1s33_357V6.1, Pp1s154_145V6.2, Pp1s173_90V6.1, Pp1s77_184V6.1,
Pp1s65_52V6.1, Pp1s31_272V6.1

MapMan bin: RNA > regulation of transcription > HB,Homeobox transcription factor family
Identifier: 27.3.22
Parent bin: RNA > regulation of transcription
